# Monobactam biosynthesis - Rodentibacter caecimuris
KEGG pathway rhey00261
Organism: Rodentibacter caecimuris (Prokaryotes > Bacteria > other Gammaproteobacteria > Rodentibacter)
Derived from the reference map by orthology, which does not show that the pathway is active here.
Class: Metabolism > Biosynthesis of other secondary metabolites

Monobactams are beta-lactam antibiotics containing a monocyclic beta-lactam nucleus, which is structurally different from penicillin and cephalosporin core structures with another fused ring. This diagram shows biosynthesis of nocardicin A, a naturally occurring monobactam, via the pentapeptide formed by condensation of L-4-hydroxyphenylglycine (L-pHPG), L-arginine and L-serine. Other naturally occurring monobactams are also shown but the biosynthetic pathway is not yet fully characterized. Sulfazecin and other 3-aminomonobactamic acid derivatives are derived from serine or threonine, and tabtoxinine-beta-lactam is a phytotoxin. Aztreonam, a synthetic monobactam originally isolated as SQ 26,180 from Chromobacterium violaceum, is the first clinically used monobactam.

## Reactions
L-Aspartate => 4-Phospho-L-aspartate. ATP + L-Aspartate <=> ADP + 4-Phospho-L-aspartate (R00480, EC 2.7.2.4). Catalysed by aspartate kinase: lysC (FEE42_00470); bifunctional aspartokinase / homoserine dehydrogenase 1: thrA (FEE42_05380).
Pyruvate + L-Aspartate 4-semialdehyde => (2S,4S)-4-Hydroxy-2,3,4,5-tetrahydrodipicolinate. L-Aspartate 4-semialdehyde + Pyruvate <=> (2S,4S)-4-Hydroxy-2,3,4,5-tetrahydrodipicolinate + H2O (R10147, EC 4.3.3.7). Catalysed by 4-hydroxy-tetrahydrodipicolinate synthase: dapA (FEE42_05685).
(2S,4S)-4-Hydroxy-2,3,4,5-tetrahydrodipicolinate => 2,3,4,5-Tetrahydrodipicolinate. 2,3,4,5-Tetrahydrodipicolinate + NAD+ + H2O <=> (2S,4S)-4-Hydroxy-2,3,4,5-tetrahydrodipicolinate + NADH + H+ (R04198, EC 1.17.1.8). Catalysed by 4-hydroxy-tetrahydrodipicolinate reductase: dapB (FEE42_01345).
(2S,4S)-4-Hydroxy-2,3,4,5-tetrahydrodipicolinate => 2,3,4,5-Tetrahydrodipicolinate. 2,3,4,5-Tetrahydrodipicolinate + NADP+ + H2O <=> (2S,4S)-4-Hydroxy-2,3,4,5-tetrahydrodipicolinate + NADPH + H+ (R04199, EC 1.17.1.8). Catalysed by 4-hydroxy-tetrahydrodipicolinate reductase: dapB.

## Other genes on the map
asd (FEE42_06940): aspartate-semialdehyde dehydrogenase [K00133; EC 1.2.1.11]

## Compounds on the reference map, across all species
S-Adenosyl-L-methionine; Pyruvate; L-Aspartate; Sulfate; L-Arginine; L-Serine; L-Tyrosine; L-Threonine; Adenylyl sulfate; L-Aspartate 4-semialdehyde; Isonocardicin A; 3-(4-Hydroxyphenyl)pyruvate; Nocardicin E; Nocardicin A; 4-Phospho-L-aspartate; (S)-4-Hydroxymandelate; 4-Hydroxyphenylglyoxylate; 2,3,4,5-Tetrahydrodipicolinate; N-Acetyl-L-2-amino-6-oxopimelate; L-4-Hydroxyphenylglycine; SQ 26180; Nocardicin C; Isonocardicin C; Nocardicin G; (2S,4S)-4-Hydroxy-2,3,4,5-tetrahydrodipicolinate; C20911; C20912; C20913; C20914; C20915; C20916; Tabtoxin; Tabtoxinine-beta-lactam; Isotabtoxin; Tabtoxinine-delta-lactam; N1-Acetyl-tabtoxinine-beta-lactam; Sulfazecin; MM 42842; 3alpha-Hydroxy-3-aminoacylmonobactamic acid

## Related pathways
Alanine, aspartate and glutamate metabolism; Glycine, serine and threonine metabolism; Lysine biosynthesis; Phenylalanine, tyrosine and tryptophan biosynthesis
